Organism: Amborella trichopoda
Source: MapMan bin assignment (PLAZA 5.0)

Genes assigned to this bin (2):
- ATR1096G145
- ATR0564G100

MapMan bin: External stimuli response > pathogen > defense mechanisms > systemic acquired resistance (SAR) > NPR1-interactive transcription factor (TGA)
Identifier: 26.9.3.1.2
Parent bin: External stimuli response > pathogen > defense mechanisms > systemic acquired resistance (SAR)
